Translation factors in Venatoribacter cucullus ASxL5

Genome GCF_016132445.1 (Gammaproteobacteria); 11 of 21 orthologous groups present.

- SUI1, Translation initiation factor 1 (eIF-1/SUI1) (COG0023): GJQ55_RS09990 (WP_228344818.1, 118 aa)
- TufA, Translation elongation factor EF-Tu, a GTPase (COG0050): GJQ55_RS01010 (WP_228345651.1, 407 aa)
- Pth, Peptidyl-tRNA hydrolase (COG0193; EC 3.1.1.29): GJQ55_RS03435 (WP_228346119.1, 195 aa)
  an N-acyl-L-alpha-aminoacyl-tRNA + H2O = an N-acyl-L-amino acid + a tRNA + H(+)
- PrfA, Protein chain release factor RF1 (COG0216): GJQ55_RS03475 (WP_228346126.1, 361 aa)
- Efp, Translation elongation factor P (EF-P)/translation initiation factor 5A (eIF-5A) (COG0231): GJQ55_RS03130 (WP_228346060.1, 188 aa)
- Tsf, Translation elongation factor EF-Ts (COG0264): GJQ55_RS09355 (WP_228344701.1, 284 aa)
- InfC, Translation initiation factor IF-3 (COG0290): GJQ55_RS05305 (WP_228346755.1, 164 aa)
- FusA, Translation elongation factor EF-G, a GTPase (COG0480): GJQ55_RS01070 (WP_228345662.1, 697 aa), GJQ55_RS01080 (WP_228345663.1, 695 aa)
- InfB, Translation initiation factor IF-2, a GTPase (COG0532): GJQ55_RS03315 (WP_228346095.1, 834 aa)
- PrfB, Protein chain release factor PrfB (COG1186): GJQ55_RS02535 (WP_228345947.1, 144 aa), GJQ55_RS09695 (WP_228344762.1, 364 aa)
- PrfC, Peptide chain release factor RF-3 (COG4108): GJQ55_RS11385 (WP_228345085.1, 529 aa)
Not found in this genome: InfA (COG0361), SUI2 (COG1093), GCD2 (COG1184), eRF1 (COG1503), GCD7 (COG1601), TIF6 (COG1976), EFB1 (COG2092), SelB (COG3276), TEF1 (COG5256), GCD11 (COG5257)
